Tricarboxylic acid cycle in Phaeovulum veldkampii DSM 11550

Class: Carbohydrate metabolism. Proteins placed by automatic annotation (unreviewed entries).

Sub-pathway: isocitrate from oxaloacetate
Step 1 of 2: citrate synthase (unknown stereospecificity) (EC 2.3.3.16); citrate (Si)-synthase (EC 2.3.3.1). Genes: gltA (C5F46_05200, A0A2T4JKA6)
  oxaloacetate + acetyl-CoA + H2O = citrate + CoA + H(+) [RHEA:16845]
Step 2 of 2: aconitate hydratase (EC 4.2.1.3); 2-methylisocitrate dehydratase (EC 4.2.1.99). Genes: acnA (C5F46_05100, A0A2T4JK76)
  citrate = D-threo-isocitrate [RHEA:10336]
  (2S,3R)-3-hydroxybutane-1,2,3-tricarboxylate = 2-methyl-cis-aconitate + H2O [RHEA:17941]

Sub-pathway: succinate from succinyl-CoA (ligase route)
Step 1 of 1: succinate--CoA ligase (ADP-forming) (EC 6.2.1.5); succinate--CoA ligase (GDP-forming) (EC 6.2.1.4). Genes: sucD (C5F46_10500, A0A2T4JH13)
  succinate + ATP + CoA = succinyl-CoA + ADP + phosphate [RHEA:17661]
  GTP + succinate + CoA = succinyl-CoA + GDP + phosphate [RHEA:22120]
Step 1 of 1: succinate--CoA ligase (ADP-forming) (EC 6.2.1.5); succinate--CoA ligase (GDP-forming) (EC 6.2.1.4); malate--CoA ligase (EC 6.2.1.9). Genes: sucC (C5F46_10495, A0A2T4JH08)
  succinate + ATP + CoA = succinyl-CoA + ADP + phosphate [RHEA:17661]
  GTP + succinate + CoA = succinyl-CoA + GDP + phosphate [RHEA:22120]
  (S)-malate + ATP + CoA = (S)-malyl-CoA + ADP + phosphate [RHEA:26193]

Sub-pathway: fumarate from succinate (eukaryal route)
Step 1 of 1: succinate dehydrogenase (EC 1.3.5.1). Genes: C5F46_10445 (A0A2T4JGZ9), C5F46_10435 (A0A2T4JH89)
  a quinone + succinate = fumarate + a quinol [RHEA:40523]

Sub-pathway: (S)-malate from fumarate
Step 1 of 1: fumarate hydratase (EC 4.2.1.2). Genes: fumC (C5F46_00090, A0A2T4JN78)
  (S)-malate = fumarate + H2O [RHEA:12460]
